# Lipid metabolism > glycerolipid biosynthesis > triacylglycerol > phospholipid:diacylglycerol acyltransferase activities

Organism: Arabidopsis thaliana
Source: MapMan bin assignment (PLAZA 5.0)

Lipid metabolism > glycerolipid biosynthesis > triacylglycerol > phospholipid:diacylglycerol acyltransferase activities > phospholipid:diacylglycerol acyltransferase (PDAT) (2):
- AT3G44830 (Lecithin:cholesterol acyltransferase family protein)
- PDAT (phospholipid:diacylglycerol acyltransferase)

Identifier: 5.2.3.2
Parent bin: Lipid metabolism > glycerolipid biosynthesis > triacylglycerol
Child terms with annotated genes: Lipid metabolism > glycerolipid biosynthesis > triacylglycerol > phospholipid:diacylglycerol acyltransferase activities > phospholipid:diacylglycerol acyltransferase (PDAT) (2)
